MapMan bin: Chromatin organisation > nucleosome remodeling > SWI/SNF chromatin remodeling complexes > BAF-type modules > component AN3/GIF
Species: Spirodela polyrhiza
Database: MapMan bin assignment (MapMan store resource 545)
Identifier: 12.4.1.2.1
Parent bin: Chromatin organisation > nucleosome remodeling > SWI/SNF chromatin remodeling complexes > BAF-type modules

Genes assigned to this bin (1):
- spipo24g0020100
